Protein translocation > nucleus > nucleocytoplasmic transport > nuclear pore complex (NPC) > central subcomplex > nucleoporin (NUP58)
Punica granatum, MapMan bin assignment (PLAZA 5.0)

Identifier: 23.5.1.1.6.3
Parent bin: Protein translocation > nucleus > nucleocytoplasmic transport > nuclear pore complex (NPC) > central subcomplex

Genes assigned to this bin (1):
- PGR102G0042
